Glycolysis in Lacipirellula limnantheis

Class: Carbohydrate degradation. Proteins placed by automatic annotation (unreviewed entries).

Sub-pathway: D-glyceraldehyde 3-phosphate and glycerone phosphate from D-glucose
Step 2 of 4: glucose-6-phosphate isomerase (EC 5.3.1.9). Genes: pgi (I41_50740, A0A517U5C4)
  alpha-D-glucose 6-phosphate = beta-D-fructose 6-phosphate [RHEA:11816]
Step 3 of 4: diphosphate--fructose-6-phosphate 1-phosphotransferase (EC 2.7.1.90). Genes: pfkA (I41_42060, A0A517U304)
  beta-D-fructose 6-phosphate + diphosphate = beta-D-fructose 1,6-bisphosphate + phosphate + H(+) [RHEA:13613]
Step 3 of 4: 6-phosphofructokinase (EC 2.7.1.11). Genes: pfkA1_2 (I41_14140, A0A517TV35)
  beta-D-fructose 6-phosphate + ATP = beta-D-fructose 1,6-bisphosphate + ADP + H(+) [RHEA:16109]
Step 3 of 4: 6-phosphofructokinase (EC 2.7.1.11); diphosphate--fructose-6-phosphate 1-phosphotransferase (EC 2.7.1.90). Genes: pfkA1_1 (I41_02370, A0A517TRS8)
  beta-D-fructose 6-phosphate + ATP = beta-D-fructose 1,6-bisphosphate + ADP + H(+) [RHEA:16109]
  beta-D-fructose 6-phosphate + diphosphate = beta-D-fructose 1,6-bisphosphate + phosphate + H(+) [RHEA:13613]
Step 4 of 4: fructose-bisphosphate aldolase (EC 4.1.2.13). Genes: fda (I41_54300, A0A517U6C5)
  beta-D-fructose 1,6-bisphosphate = D-glyceraldehyde 3-phosphate + dihydroxyacetone phosphate [RHEA:14729]

Sub-pathway: D-glyceraldehyde 3-phosphate from glycerone phosphate
Step 1 of 1: triose-phosphate isomerase (EC 5.3.1.1). Genes: tpiA (I41_19030, A0A517TWH5)
  D-glyceraldehyde 3-phosphate = dihydroxyacetone phosphate [RHEA:18585]

Sub-pathway: pyruvate from D-glyceraldehyde 3-phosphate
Step 2 of 5: phosphoglycerate kinase (EC 2.7.2.3). Genes: pgk (I41_14220, A0A517TV52)
  (2R)-3-phosphoglycerate + ATP = (2R)-3-phospho-glyceroyl phosphate + ADP [RHEA:14801]
Step 4 of 5: phosphopyruvate hydratase (EC 4.2.1.11). Genes: eno (I41_42790, A0A517U374)
  (2R)-2-phosphoglycerate = phosphoenolpyruvate + H2O [RHEA:10164]
Step 5 of 5: pyruvate kinase (EC 2.7.1.40). Genes: sat (I41_15280, A0A517TVE9), pyk (I41_35740, A0A517U183)
  pyruvate + ATP = phosphoenolpyruvate + ADP + H(+) [RHEA:18157]

Not placed at a step:
Other members. Genes: pykF (I41_26890, A0A517TYN9)
